Fatty acid biosynthesis in Sphingomonas aurantiaca

Class: Lipid metabolism. Proteins placed by automatic annotation (unreviewed entries).

Member: enoyl-[acyl-carrier-protein] reductase (NADH) (EC 1.3.1.9). Genes: C8J26_0653 (A0A2T5GSR6)
  a 2,3-saturated acyl-[ACP] + NAD(+) = a (2E)-enoyl-[ACP] + NADH + H(+) [RHEA:10240]
Member: beta-ketoacyl-[acyl-carrier-protein] synthase III (EC 2.3.1.180). Genes: fabH (C8J26_0070, A0A2T5GR57)
  malonyl-[ACP] + acetyl-CoA + H(+) = 3-oxobutanoyl-[ACP] + CO2 + CoA [RHEA:12080]
Member: 3-oxoacyl-[acyl-carrier-protein] reductase (EC 1.1.1.100). Genes: C8J26_1252 (A0A2T5GNN4)
  a (3R)-hydroxyacyl-[ACP] + NADP(+) = a 3-oxoacyl-[ACP] + NADPH + H(+) [RHEA:17397]
Member: beta-ketoacyl-[acyl-carrier-protein] synthase I (EC 2.3.1.41); beta-ketoacyl-[acyl-carrier-protein] synthase II (EC 2.3.1.179). Genes: C8J26_1254 (A0A2T5GNU9)
  a fatty acyl-[ACP] + malonyl-[ACP] + H(+) = a 3-oxoacyl-[ACP] + holo-[ACP] + CO2 [RHEA:22836]
  (9Z)-hexadecenoyl-[ACP] + malonyl-[ACP] + H(+) = 3-oxo-(11Z)-octadecenoyl-[ACP] + holo-[ACP] + CO2 [RHEA:55040]
Other members. Genes: C8J26_3352 (A0A2T5GIA3), acpP (C8J26_1253, A0A2T5GNQ5)
